Organism: Lonicera japonica
Source: MapMan bin assignment (PLAZA 5.0)

Genes assigned to this bin (10):
Lj1A1102T20 Lj7A612T75 Lj1A1099G42 Lj9A68T8 Lj1A1101G18 Lj9A481T53 Lj1A1101T22 Lj8A135T101 Lj5C93T6 Lj9A57G12

MapMan bin: Cell wall organisation > cutin and suberin > alkyl-hydrocinnamate biosynthesis > feruroyl-coenzyme A transferase
Identifier: 21.9.2.1
Parent bin: Cell wall organisation > cutin and suberin > alkyl-hydrocinnamate biosynthesis
